Organism: Amycolatopsis rhizosphaerae. Proteins placed by automatic annotation (unreviewed entries).

Sub-pathway: L-ectoine from L-aspartate 4-semialdehyde
Step 1 of 3: diaminobutyrate--2-oxoglutarate transaminase (EC 2.6.1.76). Genes: ectB (FNH05_30280, A0A558AW27)
  L-2,4-diaminobutanoate + 2-oxoglutarate = L-aspartate 4-semialdehyde + L-glutamate [RHEA:11160]
Step 2 of 3: diaminobutyrate acetyltransferase (EC 2.3.1.178). Genes: ectA (FNH05_30275, A0A558AW25)
  L-2,4-diaminobutanoate + acetyl-CoA = (2S)-4-acetamido-2-aminobutanoate + CoA + H(+) [RHEA:16901]
Step 3 of 3: ectoine synthase (EC 4.2.1.108). Genes: ectC (FNH05_30285, A0A558AW26)
  (2S)-4-acetamido-2-aminobutanoate = L-ectoine + H2O [RHEA:17281]

Pathway: ectoine biosynthesis (amine and polyamine biosynthesis) in Amycolatopsis rhizosphaerae.
